Ribosome biogenesis in eukaryotes - Chiloscyllium punctatum (brownbanded bambooshark) (part 3 of 3)
KEGG pathway cpun03008
Organism: Chiloscyllium punctatum (brownbanded bambooshark) (Eukaryotes > Animals > other Vertebrates > Cartilaginous fishes)
Derived from the reference map by orthology, which does not show that the pathway is active here.

[Genes]
140473682: large subunit 28S/25S ribosomal RNA [K01982]
140473683: large subunit 28S/25S ribosomal RNA [K01982]
140473695: large subunit 28S/25S ribosomal RNA [K01982]
140473696: large subunit 28S/25S ribosomal RNA [K01982]
140473698: large subunit 28S/25S ribosomal RNA [K01982]
140473714: large subunit 28S/25S ribosomal RNA [K01982]
140473720: large subunit 28S/25S ribosomal RNA [K01982]
140473721: large subunit 28S/25S ribosomal RNA [K01982]
140473729: large subunit 28S/25S ribosomal RNA [K01982]
140473730: large subunit 28S/25S ribosomal RNA [K01982]
140473743: large subunit 28S/25S ribosomal RNA [K01982]
140473744: large subunit 28S/25S ribosomal RNA [K01982]
140473750: large subunit 28S/25S ribosomal RNA [K01982]
140473751: large subunit 28S/25S ribosomal RNA [K01982]
140473752: large subunit 28S/25S ribosomal RNA [K01982]
140473759: large subunit 28S/25S ribosomal RNA [K01982]
140473760: large subunit 28S/25S ribosomal RNA [K01982]
140473768: large subunit 28S/25S ribosomal RNA [K01982]
140473770: large subunit 28S/25S ribosomal RNA [K01982]
140473775: large subunit 28S/25S ribosomal RNA [K01982]
140473776: large subunit 28S/25S ribosomal RNA [K01982]
140473784: large subunit 28S/25S ribosomal RNA [K01982]
140473785: large subunit 28S/25S ribosomal RNA [K01982]
140473795: large subunit 28S/25S ribosomal RNA [K01982]
140473796: large subunit 28S/25S ribosomal RNA [K01982]
140473805: large subunit 28S/25S ribosomal RNA [K01982]
140473815: large subunit 28S/25S ribosomal RNA [K01982]
140473816: large subunit 28S/25S ribosomal RNA [K01982]
140473826: large subunit 28S/25S ribosomal RNA [K01982]
140473827: large subunit 28S/25S ribosomal RNA [K01982]
140473835: large subunit 28S/25S ribosomal RNA [K01982]
140473836: large subunit 28S/25S ribosomal RNA [K01982]
140473837: large subunit 28S/25S ribosomal RNA [K01982]
140473849: large subunit 28S/25S ribosomal RNA [K01982]
140473850: large subunit 28S/25S ribosomal RNA [K01982]
140473852: large subunit 28S/25S ribosomal RNA [K01982]
140473865: large subunit 28S/25S ribosomal RNA [K01982]
140473866: large subunit 28S/25S ribosomal RNA [K01982]
140473867: large subunit 28S/25S ribosomal RNA [K01982]
140473881: large subunit 28S/25S ribosomal RNA [K01982]
140473886: large subunit 28S/25S ribosomal RNA [K01982]
140473892: large subunit 28S/25S ribosomal RNA [K01982]
140473893: large subunit 28S/25S ribosomal RNA [K01982]
140473944: large subunit 28S/25S ribosomal RNA [K01982]
140473945: large subunit 28S/25S ribosomal RNA [K01982]
140473953: large subunit 28S/25S ribosomal RNA [K01982]
140473954: large subunit 28S/25S ribosomal RNA [K01982]
140473955: large subunit 28S/25S ribosomal RNA [K01982]
140473968: large subunit 28S/25S ribosomal RNA [K01982]
140473982: large subunit 28S/25S ribosomal RNA [K01982]
140473985: large subunit 28S/25S ribosomal RNA [K01982]
140473986: large subunit 28S/25S ribosomal RNA [K01982]
140473995: large subunit 28S/25S ribosomal RNA [K01982]
140473997: large subunit 28S/25S ribosomal RNA [K01982]
140474006: large subunit 28S/25S ribosomal RNA [K01982]
140474007: large subunit 28S/25S ribosomal RNA [K01982]
140474014: large subunit 28S/25S ribosomal RNA [K01982]
140474015: large subunit 28S/25S ribosomal RNA [K01982]
140474021: large subunit 28S/25S ribosomal RNA [K01982]
140474022: large subunit 28S/25S ribosomal RNA [K01982]
140474029: large subunit 28S/25S ribosomal RNA [K01982]
140474030: large subunit 28S/25S ribosomal RNA [K01982]
140474034: large subunit 28S/25S ribosomal RNA [K01982]
140474062: large subunit 28S/25S ribosomal RNA [K01982]
140474063: large subunit 28S/25S ribosomal RNA [K01982]
140474070: large subunit 28S/25S ribosomal RNA [K01982]
140474071: large subunit 28S/25S ribosomal RNA [K01982]
140474077: large subunit 28S/25S ribosomal RNA [K01982]
140474079: large subunit 28S/25S ribosomal RNA [K01982]
140474113: large subunit 28S/25S ribosomal RNA [K01982]
140474114: large subunit 28S/25S ribosomal RNA [K01982]
140474122: large subunit 28S/25S ribosomal RNA [K01982]
140474127: large subunit 28S/25S ribosomal RNA [K01982]
140474131: large subunit 28S/25S ribosomal RNA [K01982]
140474142: large subunit 28S/25S ribosomal RNA [K01982]
140474151: large subunit 28S/25S ribosomal RNA [K01982]
140474153: large subunit 28S/25S ribosomal RNA [K01982]
140474154: large subunit 28S/25S ribosomal RNA [K01982]
140474160: large subunit 28S/25S ribosomal RNA [K01982]
140474164: large subunit 28S/25S ribosomal RNA [K01982]
140474166: large subunit 28S/25S ribosomal RNA [K01982]
140474167: large subunit 28S/25S ribosomal RNA [K01982]
140474177: large subunit 28S/25S ribosomal RNA [K01982]
140474179: large subunit 28S/25S ribosomal RNA [K01982]
140474180: large subunit 28S/25S ribosomal RNA [K01982]
140474193: large subunit 28S/25S ribosomal RNA [K01982]
140474197: large subunit 28S/25S ribosomal RNA [K01982]
140474198: large subunit 28S/25S ribosomal RNA [K01982]
140474206: large subunit 28S/25S ribosomal RNA [K01982]
140474208: large subunit 28S/25S ribosomal RNA [K01982]
140474209: large subunit 28S/25S ribosomal RNA [K01982]
140474215: large subunit 28S/25S ribosomal RNA [K01982]
140474216: large subunit 28S/25S ribosomal RNA [K01982]
140474223: large subunit 28S/25S ribosomal RNA [K01982]
140474228: large subunit 28S/25S ribosomal RNA [K01982]
140474231: large subunit 28S/25S ribosomal RNA [K01982]
140474236: large subunit 28S/25S ribosomal RNA [K01982]
140474239: large subunit 28S/25S ribosomal RNA [K01982]
140474240: large subunit 28S/25S ribosomal RNA [K01982]
140474249: large subunit 28S/25S ribosomal RNA [K01982]
140474251: large subunit 28S/25S ribosomal RNA [K01982]
140474256: large subunit 28S/25S ribosomal RNA [K01982]
140474261: large subunit 28S/25S ribosomal RNA [K01982]
140474265: large subunit 28S/25S ribosomal RNA [K01982]
140474270: large subunit 28S/25S ribosomal RNA [K01982]
140474271: large subunit 28S/25S ribosomal RNA [K01982]
140474273: large subunit 28S/25S ribosomal RNA [K01982]
140474279: large subunit 28S/25S ribosomal RNA [K01982]
140474282: large subunit 28S/25S ribosomal RNA [K01982]
140474286: large subunit 28S/25S ribosomal RNA [K01982]
140474289: large subunit 28S/25S ribosomal RNA [K01982]
140474293: large subunit 28S/25S ribosomal RNA [K01982]
140474295: large subunit 28S/25S ribosomal RNA [K01982]
140474300: large subunit 28S/25S ribosomal RNA [K01982]
140474311: large subunit 28S/25S ribosomal RNA [K01982]
140474314: large subunit 28S/25S ribosomal RNA [K01982]
140474318: large subunit 28S/25S ribosomal RNA [K01982]
140474323: large subunit 28S/25S ribosomal RNA [K01982]
140474329: large subunit 28S/25S ribosomal RNA [K01982]
140474337: large subunit 28S/25S ribosomal RNA [K01982]
140474339: large subunit 28S/25S ribosomal RNA [K01982]
140474344: large subunit 28S/25S ribosomal RNA [K01982]
140474348: large subunit 28S/25S ribosomal RNA [K01982]
140474353: large subunit 28S/25S ribosomal RNA [K01982]
140474358: large subunit 28S/25S ribosomal RNA [K01982]
140474364: large subunit 28S/25S ribosomal RNA [K01982]
140474367: large subunit 28S/25S ribosomal RNA [K01982]
140474370: large subunit 28S/25S ribosomal RNA [K01982]
140474378: large subunit 28S/25S ribosomal RNA [K01982]
140474386: large subunit 28S/25S ribosomal RNA [K01982]
140474399: large subunit 28S/25S ribosomal RNA [K01982]
140474404: large subunit 28S/25S ribosomal RNA [K01982]
140474410: large subunit 28S/25S ribosomal RNA [K01982]
140474416: large subunit 28S/25S ribosomal RNA [K01982]
140474420: large subunit 28S/25S ribosomal RNA [K01982]
140474427: large subunit 28S/25S ribosomal RNA [K01982]
140474431: large subunit 28S/25S ribosomal RNA [K01982]
140474435: large subunit 28S/25S ribosomal RNA [K01982]
140474455: large subunit 28S/25S ribosomal RNA [K01982]
140474456: large subunit 28S/25S ribosomal RNA [K01982]
140474458: large subunit 28S/25S ribosomal RNA [K01982]
140474463: large subunit 28S/25S ribosomal RNA [K01982]
140474465: large subunit 28S/25S ribosomal RNA [K01982]
140474468: large subunit 28S/25S ribosomal RNA [K01982]
140474470: large subunit 28S/25S ribosomal RNA [K01982]
140474475: large subunit 28S/25S ribosomal RNA [K01982]
140474487: large subunit 28S/25S ribosomal RNA [K01982]
140474489: large subunit 28S/25S ribosomal RNA [K01982]
140474493: large subunit 28S/25S ribosomal RNA [K01982]
140474499: large subunit 28S/25S ribosomal RNA [K01982]
140474504: large subunit 28S/25S ribosomal RNA [K01982]
140474506: large subunit 28S/25S ribosomal RNA [K01982]
140474509: large subunit 28S/25S ribosomal RNA [K01982]
140474520: large subunit 28S/25S ribosomal RNA [K01982]
140474529: large subunit 28S/25S ribosomal RNA [K01982]
140474537: large subunit 28S/25S ribosomal RNA [K01982]
140474544: large subunit 28S/25S ribosomal RNA [K01982]
140474556: large subunit 28S/25S ribosomal RNA [K01982]
140474563: large subunit 28S/25S ribosomal RNA [K01982]
140474566: large subunit 28S/25S ribosomal RNA [K01982]
140474568: large subunit 28S/25S ribosomal RNA [K01982]
140474573: large subunit 28S/25S ribosomal RNA [K01982]
140474577: large subunit 28S/25S ribosomal RNA [K01982]
140474579: large subunit 28S/25S ribosomal RNA [K01982]
140474583: large subunit 28S/25S ribosomal RNA [K01982]
140474591: large subunit 28S/25S ribosomal RNA [K01982]
140474594: large subunit 28S/25S ribosomal RNA [K01982]
140474598: large subunit 28S/25S ribosomal RNA [K01982]
140474600: large subunit 28S/25S ribosomal RNA [K01982]
140474605: large subunit 28S/25S ribosomal RNA [K01982]
140474611: large subunit 28S/25S ribosomal RNA [K01982]
140474617: large subunit 28S/25S ribosomal RNA [K01982]
140474621: large subunit 28S/25S ribosomal RNA [K01982]
140474629: large subunit 28S/25S ribosomal RNA [K01982]
140474633: large subunit 28S/25S ribosomal RNA [K01982]
140474640: large subunit 28S/25S ribosomal RNA [K01982]
140474641: large subunit 28S/25S ribosomal RNA [K01982]
140474643: large subunit 28S/25S ribosomal RNA [K01982]
140474648: large subunit 28S/25S ribosomal RNA [K01982]
140474650: large subunit 28S/25S ribosomal RNA [K01982]
140474654: large subunit 28S/25S ribosomal RNA [K01982]
140474660: large subunit 28S/25S ribosomal RNA [K01982]
140474662: large subunit 28S/25S ribosomal RNA [K01982]
140474666: large subunit 28S/25S ribosomal RNA [K01982]
140474675: large subunit 28S/25S ribosomal RNA [K01982]
140474680: large subunit 28S/25S ribosomal RNA [K01982]
140474682: large subunit 28S/25S ribosomal RNA [K01982]
140474686: large subunit 28S/25S ribosomal RNA [K01982]
140474691: large subunit 28S/25S ribosomal RNA [K01982]
140474695: large subunit 28S/25S ribosomal RNA [K01982]
140474699: large subunit 28S/25S ribosomal RNA [K01982]
140474703: large subunit 28S/25S ribosomal RNA [K01982]
140474705: large subunit 28S/25S ribosomal RNA [K01982]
140474710: large subunit 28S/25S ribosomal RNA [K01982]
140474712: large subunit 28S/25S ribosomal RNA [K01982]
140474716: large subunit 28S/25S ribosomal RNA [K01982]
140474727: large subunit 28S/25S ribosomal RNA [K01982]
140474732: large subunit 28S/25S ribosomal RNA [K01982]
140474733: large subunit 28S/25S ribosomal RNA [K01982]
140474736: large subunit 28S/25S ribosomal RNA [K01982]
140474742: large subunit 28S/25S ribosomal RNA [K01982]
140474743: large subunit 28S/25S ribosomal RNA [K01982]
140474746: large subunit 28S/25S ribosomal RNA [K01982]
140474754: large subunit 28S/25S ribosomal RNA [K01982]
140474758: large subunit 28S/25S ribosomal RNA [K01982]
140474766: large subunit 28S/25S ribosomal RNA [K01982]
140474772: large subunit 28S/25S ribosomal RNA [K01982]
140474773: large subunit 28S/25S ribosomal RNA [K01982]
140474775: large subunit 28S/25S ribosomal RNA [K01982]
140474779: large subunit 28S/25S ribosomal RNA [K01982]
140474791: large subunit 28S/25S ribosomal RNA [K01982]
140474802: large subunit 28S/25S ribosomal RNA [K01982]
140474808: large subunit 28S/25S ribosomal RNA [K01982]
140474816: large subunit 28S/25S ribosomal RNA [K01982]
140474822: large subunit 28S/25S ribosomal RNA [K01982]
140474831: large subunit 28S/25S ribosomal RNA [K01982]
140474838: large subunit 28S/25S ribosomal RNA [K01982]
140474841: large subunit 28S/25S ribosomal RNA [K01982]
140474852: large subunit 28S/25S ribosomal RNA [K01982]
140474860: large subunit 28S/25S ribosomal RNA [K01982]
140474864: large subunit 28S/25S ribosomal RNA [K01982]
140474870: large subunit 28S/25S ribosomal RNA [K01982]
140474873: large subunit 28S/25S ribosomal RNA [K01982]
140474874: large subunit 28S/25S ribosomal RNA [K01982]
140474879: large subunit 28S/25S ribosomal RNA [K01982]
140474883: large subunit 28S/25S ribosomal RNA [K01982]
140474884: large subunit 28S/25S ribosomal RNA [K01982]
140474890: large subunit 28S/25S ribosomal RNA [K01982]
140474893: large subunit 28S/25S ribosomal RNA [K01982]
140474902: large subunit 28S/25S ribosomal RNA [K01982]
140474908: large subunit 28S/25S ribosomal RNA [K01982]
140474922: large subunit 28S/25S ribosomal RNA [K01982]
140474937: large subunit 28S/25S ribosomal RNA [K01982]
140474955: large subunit 28S/25S ribosomal RNA [K01982]
140474959: large subunit 28S/25S ribosomal RNA [K01982]
140474966: large subunit 28S/25S ribosomal RNA [K01982]
140474969: large subunit 28S/25S ribosomal RNA [K01982]
140474973: large subunit 28S/25S ribosomal RNA [K01982]
140474978: large subunit 28S/25S ribosomal RNA [K01982]
140474981: large subunit 28S/25S ribosomal RNA [K01982]
140474988: large subunit 28S/25S ribosomal RNA [K01982]
140474993: large subunit 28S/25S ribosomal RNA [K01982]
140474998: large subunit 28S/25S ribosomal RNA [K01982]
140475001: large subunit 28S/25S ribosomal RNA [K01982]
140475005: large subunit 28S/25S ribosomal RNA [K01982]
140475018: large subunit 28S/25S ribosomal RNA [K01982]
140475021: large subunit 28S/25S ribosomal RNA [K01982]
140475025: large subunit 28S/25S ribosomal RNA [K01982]
140475029: large subunit 28S/25S ribosomal RNA [K01982]
140475038: large subunit 28S/25S ribosomal RNA [K01982]
140475043: large subunit 28S/25S ribosomal RNA [K01982]
140475048: large subunit 28S/25S ribosomal RNA [K01982]
140475049: large subunit 28S/25S ribosomal RNA [K01982]
140475052: large subunit 28S/25S ribosomal RNA [K01982]
140475055: large subunit 28S/25S ribosomal RNA [K01982]
140475059: large subunit 28S/25S ribosomal RNA [K01982]
140475065: large subunit 28S/25S ribosomal RNA [K01982]
140475073: large subunit 28S/25S ribosomal RNA [K01982]
140475080: large subunit 28S/25S ribosomal RNA [K01982]
140475083: large subunit 28S/25S ribosomal RNA [K01982]
140475086: large subunit 28S/25S ribosomal RNA [K01982]
140475102: large subunit 28S/25S ribosomal RNA [K01982]
140475110: large subunit 28S/25S ribosomal RNA [K01982]
140475120: large subunit 28S/25S ribosomal RNA [K01982]
140475121: large subunit 28S/25S ribosomal RNA [K01982]
140475124: large subunit 28S/25S ribosomal RNA [K01982]
140475130: large subunit 28S/25S ribosomal RNA [K01982]
140475134: large subunit 28S/25S ribosomal RNA [K01982]
140475138: large subunit 28S/25S ribosomal RNA [K01982]
140475144: large subunit 28S/25S ribosomal RNA [K01982]
140475145: large subunit 28S/25S ribosomal RNA [K01982]
140475152: large subunit 28S/25S ribosomal RNA [K01982]
140475158: large subunit 28S/25S ribosomal RNA [K01982]
140475163: large subunit 28S/25S ribosomal RNA [K01982]
140475168: large subunit 28S/25S ribosomal RNA [K01982]
140475171: large subunit 28S/25S ribosomal RNA [K01982]
140475175: large subunit 28S/25S ribosomal RNA [K01982]
140475179: large subunit 28S/25S ribosomal RNA [K01982]
140475185: large subunit 28S/25S ribosomal RNA [K01982]
140475190: large subunit 28S/25S ribosomal RNA [K01982]
140475195: large subunit 28S/25S ribosomal RNA [K01982]
140475196: large subunit 28S/25S ribosomal RNA [K01982]
140475200: large subunit 28S/25S ribosomal RNA [K01982]
140475205: large subunit 28S/25S ribosomal RNA [K01982]
140475217: large subunit 28S/25S ribosomal RNA [K01982]
140475220: large subunit 28S/25S ribosomal RNA [K01982]
140475225: large subunit 28S/25S ribosomal RNA [K01982]
140475228: large subunit 28S/25S ribosomal RNA [K01982]
140475237: large subunit 28S/25S ribosomal RNA [K01982]
140475241: large subunit 28S/25S ribosomal RNA [K01982]
140475244: large subunit 28S/25S ribosomal RNA [K01982]
140475247: large subunit 28S/25S ribosomal RNA [K01982]
140475250: large subunit 28S/25S ribosomal RNA [K01982]
140475255: large subunit 28S/25S ribosomal RNA [K01982]
140475258: large subunit 28S/25S ribosomal RNA [K01982]
140475265: large subunit 28S/25S ribosomal RNA [K01982]
140475269: large subunit 28S/25S ribosomal RNA [K01982]
140475272: large subunit 28S/25S ribosomal RNA [K01982]
140475276: large subunit 28S/25S ribosomal RNA [K01982]
140475280: large subunit 28S/25S ribosomal RNA [K01982]
140475283: large subunit 28S/25S ribosomal RNA [K01982]
140475288: large subunit 28S/25S ribosomal RNA [K01982]
140475305: large subunit 28S/25S ribosomal RNA [K01982]
140475311: large subunit 28S/25S ribosomal RNA [K01982]
140475314: large subunit 28S/25S ribosomal RNA [K01982]
140475318: large subunit 28S/25S ribosomal RNA [K01982]
140475321: large subunit 28S/25S ribosomal RNA [K01982]
140475324: large subunit 28S/25S ribosomal RNA [K01982]
140475328: large subunit 28S/25S ribosomal RNA [K01982]
140475331: large subunit 28S/25S ribosomal RNA [K01982]
140475334: large subunit 28S/25S ribosomal RNA [K01982]
140475335: large subunit 28S/25S ribosomal RNA [K01982]
140475341: large subunit 28S/25S ribosomal RNA [K01982]
140475345: large subunit 28S/25S ribosomal RNA [K01982]
140475350: large subunit 28S/25S ribosomal RNA [K01982]
140475354: large subunit 28S/25S ribosomal RNA [K01982]
140475359: large subunit 28S/25S ribosomal RNA [K01982]
140475362: large subunit 28S/25S ribosomal RNA [K01982]
140475369: large subunit 28S/25S ribosomal RNA [K01982]
140475374: large subunit 28S/25S ribosomal RNA [K01982]
140475378: large subunit 28S/25S ribosomal RNA [K01982]
140475384: large subunit 28S/25S ribosomal RNA [K01982]
140475388: large subunit 28S/25S ribosomal RNA [K01982]
140475391: large subunit 28S/25S ribosomal RNA [K01982]
140475398: large subunit 28S/25S ribosomal RNA [K01982]
140475402: large subunit 28S/25S ribosomal RNA [K01982]
140475407: large subunit 28S/25S ribosomal RNA [K01982]
140475412: large subunit 28S/25S ribosomal RNA [K01982]
140475416: large subunit 28S/25S ribosomal RNA [K01982]
140475420: large subunit 28S/25S ribosomal RNA [K01982]
140475423: large subunit 28S/25S ribosomal RNA [K01982]
140475427: large subunit 28S/25S ribosomal RNA [K01982]
140475431: large subunit 28S/25S ribosomal RNA [K01982]
140475440: large subunit 28S/25S ribosomal RNA [K01982]
140475444: large subunit 28S/25S ribosomal RNA [K01982]
140475449: large subunit 28S/25S ribosomal RNA [K01982]
140475452: large subunit 28S/25S ribosomal RNA [K01982]
140475455: large subunit 28S/25S ribosomal RNA [K01982]
140475461: large subunit 28S/25S ribosomal RNA [K01982]
140475468: large subunit 28S/25S ribosomal RNA [K01982]
140475471: large subunit 28S/25S ribosomal RNA [K01982]
140475473: large subunit 28S/25S ribosomal RNA [K01982]
140475479: large subunit 28S/25S ribosomal RNA [K01982]
140475483: large subunit 28S/25S ribosomal RNA [K01982]
140475486: large subunit 28S/25S ribosomal RNA [K01982]
140475491: large subunit 28S/25S ribosomal RNA [K01982]
140475495: large subunit 28S/25S ribosomal RNA [K01982]
140475499: large subunit 28S/25S ribosomal RNA [K01982]
140475502: large subunit 28S/25S ribosomal RNA [K01982]
140475506: large subunit 28S/25S ribosomal RNA [K01982]
140475510: large subunit 28S/25S ribosomal RNA [K01982]
140475513: large subunit 28S/25S ribosomal RNA [K01982]
140475517: large subunit 28S/25S ribosomal RNA [K01982]
140475523: large subunit 28S/25S ribosomal RNA [K01982]
140475532: large subunit 28S/25S ribosomal RNA [K01982]
140475541: large subunit 28S/25S ribosomal RNA [K01982]
140475547: large subunit 28S/25S ribosomal RNA [K01982]
140475554: large subunit 28S/25S ribosomal RNA [K01982]
140475565: large subunit 28S/25S ribosomal RNA [K01982]
140475572: large subunit 28S/25S ribosomal RNA [K01982]
140475579: large subunit 28S/25S ribosomal RNA [K01982]
140475587: large subunit 28S/25S ribosomal RNA [K01982]
140475590: large subunit 28S/25S ribosomal RNA [K01982]
140475595: large subunit 28S/25S ribosomal RNA [K01982]
140475599: large subunit 28S/25S ribosomal RNA [K01982]
140475603: large subunit 28S/25S ribosomal RNA [K01982]
140475609: large subunit 28S/25S ribosomal RNA [K01982]
140475618: large subunit 28S/25S ribosomal RNA [K01982]
140475623: large subunit 28S/25S ribosomal RNA [K01982]
140475635: large subunit 28S/25S ribosomal RNA [K01982]
140475641: large subunit 28S/25S ribosomal RNA [K01982]
140475645: large subunit 28S/25S ribosomal RNA [K01982]
140475657: large subunit 28S/25S ribosomal RNA [K01982]
140475660: large subunit 28S/25S ribosomal RNA [K01982]
140475678: large subunit 28S/25S ribosomal RNA [K01982]
140475681: large subunit 28S/25S ribosomal RNA [K01982]
140475682: large subunit 28S/25S ribosomal RNA [K01982]
140475685: large subunit 28S/25S ribosomal RNA [K01982]
140483441: large subunit 28S/25S ribosomal RNA [K01982]
140461171: 5.8S ribosomal RNA [K01986]
140461197: 5.8S ribosomal RNA [K01986]
140471965: 5.8S ribosomal RNA [K01986]
140472061: 5.8S ribosomal RNA [K01986]
140472134: 5.8S ribosomal RNA [K01986]
140472160: 5.8S ribosomal RNA [K01986]
140472225: 5.8S ribosomal RNA [K01986]
140472234: 5.8S ribosomal RNA [K01986]
140472321: 5.8S ribosomal RNA [K01986]
140472352: 5.8S ribosomal RNA [K01986]
140472354: 5.8S ribosomal RNA [K01986]
140472422: 5.8S ribosomal RNA [K01986]
140472429: 5.8S ribosomal RNA [K01986]
140472472: 5.8S ribosomal RNA [K01986]
140472532: 5.8S ribosomal RNA [K01986]
140472589: 5.8S ribosomal RNA [K01986]
140472746: 5.8S ribosomal RNA [K01986]
140472748: 5.8S ribosomal RNA [K01986]
140472749: 5.8S ribosomal RNA [K01986]
140472769: 5.8S ribosomal RNA [K01986]
140472777: 5.8S ribosomal RNA [K01986]
140472902: 5.8S ribosomal RNA [K01986]
140472919: 5.8S ribosomal RNA [K01986]
140472934: 5.8S ribosomal RNA [K01986]
140473003: 5.8S ribosomal RNA [K01986]
140473050: 5.8S ribosomal RNA [K01986]
140473071: 5.8S ribosomal RNA [K01986]
140473173: 5.8S ribosomal RNA [K01986]
140473306: 5.8S ribosomal RNA [K01986]
140473333: 5.8S ribosomal RNA [K01986]
140473341: 5.8S ribosomal RNA [K01986]
140473450: 5.8S ribosomal RNA [K01986]
140473553: 5.8S ribosomal RNA [K01986]
140473587: 5.8S ribosomal RNA [K01986]
140473602: 5.8S ribosomal RNA [K01986]
140473615: 5.8S ribosomal RNA [K01986]
140473629: 5.8S ribosomal RNA [K01986]
140473662: 5.8S ribosomal RNA [K01986]
140473891: 5.8S ribosomal RNA [K01986]
140473894: 5.8S ribosomal RNA [K01986]
140473951: 5.8S ribosomal RNA [K01986]
140474031: 5.8S ribosomal RNA [K01986]
140474072: 5.8S ribosomal RNA [K01986]
140474115: 5.8S ribosomal RNA [K01986]
140474172: 5.8S ribosomal RNA [K01986]
140474196: 5.8S ribosomal RNA [K01986]
140474200: 5.8S ribosomal RNA [K01986]
140474207: 5.8S ribosomal RNA [K01986]
140474267: 5.8S ribosomal RNA [K01986]
140474325: 5.8S ribosomal RNA [K01986]
140474354: 5.8S ribosomal RNA [K01986]
140474417: 5.8S ribosomal RNA [K01986]
140474432: 5.8S ribosomal RNA [K01986]
140474437: 5.8S ribosomal RNA [K01986]
140474538: 5.8S ribosomal RNA [K01986]
140474569: 5.8S ribosomal RNA [K01986]
140474608: 5.8S ribosomal RNA [K01986]
140474637: 5.8S ribosomal RNA [K01986]
140474724: 5.8S ribosomal RNA [K01986]
140474832: 5.8S ribosomal RNA [K01986]
140474880: 5.8S ribosomal RNA [K01986]
140474891: 5.8S ribosomal RNA [K01986]
140475027: 5.8S ribosomal RNA [K01986]
140475088: 5.8S ribosomal RNA [K01986]
140475117: 5.8S ribosomal RNA [K01986]
140475125: 5.8S ribosomal RNA [K01986]
140475197: 5.8S ribosomal RNA [K01986]
140475201: 5.8S ribosomal RNA [K01986]
140475223: 5.8S ribosomal RNA [K01986]
140475226: 5.8S ribosomal RNA [K01986]
140475238: 5.8S ribosomal RNA [K01986]
140475253: 5.8S ribosomal RNA [K01986]
140475263: 5.8S ribosomal RNA [K01986]
140475281: 5.8S ribosomal RNA [K01986]
140475315: 5.8S ribosomal RNA [K01986]
140475367: 5.8S ribosomal RNA [K01986]
140475438: 5.8S ribosomal RNA [K01986]
140475490: 5.8S ribosomal RNA [K01986]
140475525: 5.8S ribosomal RNA [K01986]
140475545: 5.8S ribosomal RNA [K01986]
140475577: 5.8S ribosomal RNA [K01986]
140480947: 5.8S ribosomal RNA [K01986]
csnk2b (140455175): casein kinase II subunit beta [K03115]
eif6 (140462792): translation initiation factor 6 [K03264]
pop5 (140487874): ribonuclease P/MRP protein subunit POP5 [K03537; EC 3.1.26.5]
pop4 (140496456): ribonuclease P protein subunit POP4 [K03538; EC 3.1.26.5]
drosha (140464830): ribonuclease III [K03685; EC 3.1.26.3]
gtpbp4 (140480789): nucleolar GTP-binding protein [K06943]
riok1 (140477243): RIO kinase 1 [K07178; EC 2.7.11.1]
riok2 (140484715): RIO kinase 2 [K07179; EC 2.7.11.1]
nmd3 (140478982): 60S ribosomal export protein NMD3 [K07562]
rcl1 (140490488): RNA 3'-terminal phosphate cyclase-like protein [K11108]
nhp2 (140464685): H/ACA ribonucleoprotein complex subunit 2 [K11129]
dkc1 (140495826): H/ACA ribonucleoprotein complex subunit 4 [K11131; EC 5.4.99.-]
nob1 (140496381): RNA-binding protein NOB1 [K11883]
xrn1 (140478688): 5'-3' exoribonuclease 1 [K12618; EC 3.1.13.-]
xrn2 (140483275): 5'-3' exoribonuclease 2 [K12619; EC 3.1.13.-]
snu13b (140464548): U4/U6 small nuclear ribonucleoprotein SNU13 [K12845]
rexo2 (140494133): oligoribonuclease [K13288; EC 3.1.-.-]
nxf1b (140457021): nuclear RNA export factor [K14284]
nxt2 (140495996): NTF2-related export protein 1/2 [K14285]
140491688: small nucleolar RNA U3 [K14483]
140458447: ribonucleases P/MRP protein subunit RPP25 [K14525; EC 3.1.26.5]
rpp25l (140479186): ribonucleases P/MRP protein subunit RPP25 [K14525; EC 3.1.26.5]
pop7 (140492501): ribonuclease P/MRP protein subunit RPP20 [K14527; EC 3.1.26.5]
rpp40 (140464876): ribonucleases P/MRP protein subunit RPP40 [K14530; EC 3.1.26.5]
140483480: ribonucleases P/MRP protein subunit RPP40 [K14530; EC 3.1.26.5]
glt1d1 (140487951): ribonucleases P/MRP protein subunit RPP40 [K14530; EC 3.1.26.5]
efl1 (140468767): ribosome assembly protein 1 [K14536; EC 3.6.5.-]
gnl2 (140453651): nuclear GTP-binding protein [K14537]
lsg1 (140478911): large subunit GTPase 1 [K14539; EC 3.6.1.-]
nol6 (140479025): U3 small nucleolar RNA-associated protein 22 [K14544]
rrp7a (140489177): ribosomal RNA-processing protein 7 [K14545]
wdr43 (140457315): U3 small nucleolar RNA-associated protein 5 [K14546]
utp4 (140496239): U3 small nucleolar RNA-associated protein 4 [K14548]
utp15 (140483444): U3 small nucleolar RNA-associated protein 15 [K14549]
wdr75 (140482084): NET1-associated nuclear protein 1 (U3 small nucleolar RNA-associated protein 17) [K14552]
utp18 (140464163): U3 small nucleolar RNA-associated protein 18 [K14553]
wdr36 (140485405): U3 small nucleolar RNA-associated protein 21 [K14554]
140472980: transducin beta-like protein 3 [K14555]
wdr3 (140486296): U3 small nucleolar RNA-associated protein 12 [K14556]
mphosph10 (140458351): U3 small nucleolar RNA-associated protein MPP10 [K14559]
imp3 (140479599): U3 small nucleolar ribonucleoprotein protein IMP3 [K14560]
imp4 (140472453): U3 small nucleolar ribonucleoprotein protein IMP4 [K14561]
fbl (140458828): rRNA 2'-O-methyltransferase fibrillarin [K14563; EC 2.1.1.-]
nop56 (140481913): nucleolar protein 56 [K14564]
nop58 (140481938): nucleolar protein 58 [K14565]
fcf1 (140476121): U3 small nucleolar RNA-associated protein 24 [K14566]
140495865: U3 small nucleolar RNA-associated protein 14 [K14567]
bms1 (140484552): ribosome biogenesis protein BMS1 [K14569]
140464618: RNA exonuclease [K14570; EC 3.1.-.-]
rexo1 (140494671): RNA exonuclease [K14570; EC 3.1.-.-]
nvl (140455638): ribosome biogenesis ATPase [K14571]
mdn1 (140459126): midasin [K14572]
rbm28 (140466943): nucleolar protein 4 [K14573]
sbds (140491412): ribosome maturation protein SDO1 [K14574]
afg2a (140485724): ATPase family gene 2 protein homolog A [K14575]
ak6 (140483709): adenylate kinase [K18532; EC 2.7.4.3]
